Organism: Panacagrimonas perspica. Proteins placed by automatic annotation (unreviewed entries).

Sub-pathway: IMP from 5-formamido-1-(5-phospho-D-ribosyl)imidazole-4-carboxamide
Step 1 of 1: IMP cyclohydrolase (EC 3.5.4.10); phosphoribosylaminoimidazolecarboxamide formyltransferase (EC 2.1.2.3). Genes: purH (DFR24_4591, A0A4S3K9C0)
  IMP + H2O = 5-formamido-1-(5-phospho-D-ribosyl)imidazole-4-carboxamide [RHEA:18445]
  (6R)-10-formyltetrahydrofolate + 5-amino-1-(5-phospho-beta-D-ribosyl)imidazole-4-carboxamide = 5-formamido-1-(5-phospho-D-ribosyl)imidazole-4-carboxamide + (6S)-5,6,7,8-tetrahydrofolate [RHEA:22192]

Sub-pathway: N(1)-(5-phospho-D-ribosyl)glycinamide from 5-phospho-alpha-D-ribose 1-diphosphate
Step 1 of 2: amidophosphoribosyltransferase (EC 2.4.2.14). Genes: purF (DFR24_0475, A0A4S3K1D4)
  5-phospho-beta-D-ribosylamine + L-glutamate + diphosphate = 5-phospho-alpha-D-ribose 1-diphosphate + L-glutamine + H2O [RHEA:14905]
Step 2 of 2: phosphoribosylamine--glycine ligase (EC 6.3.4.13). Genes: purD (DFR24_4499, A0A4R7NT31)
  5-phospho-beta-D-ribosylamine + glycine + ATP = N(1)-(5-phospho-beta-D-ribosyl)glycinamide + ADP + phosphate + H(+) [RHEA:17453]

Sub-pathway: N(2)-formyl-N(1)-(5-phospho-D-ribosyl)glycinamide from N(1)-(5-phospho-D-ribosyl)glycinamide (10-formyl THF route)
Step 1 of 1: phosphoribosylglycinamide formyltransferase 1 (EC 2.1.2.2). Genes: purN (DFR24_0847, A0A4R7PBU3)
  N(1)-(5-phospho-beta-D-ribosyl)glycinamide + (6R)-10-formyltetrahydrofolate = N(2)-formyl-N(1)-(5-phospho-beta-D-ribosyl)glycinamide + (6S)-5,6,7,8-tetrahydrofolate + H(+) [RHEA:15053]

Sub-pathway: N(2)-formyl-N(1)-(5-phospho-D-ribosyl)glycinamide from N(1)-(5-phospho-D-ribosyl)glycinamide (formate route)
Step 1 of 1: phosphoribosylglycinamide formyltransferase 2 (EC 6.3.1.21). Genes: purT (DFR24_4095, A0A4R7NY56)
  N(1)-(5-phospho-beta-D-ribosyl)glycinamide + formate + ATP = N(2)-formyl-N(1)-(5-phospho-beta-D-ribosyl)glycinamide + ADP + phosphate + H(+) [RHEA:24829]

Sub-pathway: 5-amino-1-(5-phospho-D-ribosyl)imidazole from N(2)-formyl-N(1)-(5-phospho-D-ribosyl)glycinamide
Step 1 of 2: phosphoribosylformylglycinamidine synthase (EC 6.3.5.3). Genes: purL (DFR24_3700, A0A4V3URS4)
  N(2)-formyl-N(1)-(5-phospho-beta-D-ribosyl)glycinamide + L-glutamine + ATP + H2O = 2-formamido-N(1)-(5-O-phospho-beta-D-ribosyl)acetamidine + L-glutamate + ADP + phosphate + H(+) [RHEA:17129]
Step 2 of 2: phosphoribosylformylglycinamidine cyclo-ligase (EC 6.3.3.1). Genes: purM (DFR24_0848, A0A4S3K593)
  2-formamido-N(1)-(5-O-phospho-beta-D-ribosyl)acetamidine + ATP = 5-amino-1-(5-phospho-beta-D-ribosyl)imidazole + ADP + phosphate + H(+) [RHEA:23032]

Sub-pathway: 5-amino-1-(5-phospho-D-ribosyl)imidazole-4-carboxylate from 5-amino-1-(5-phospho-D-ribosyl)imidazole (N5-CAIR route)
Step 1 of 2: 5-(carboxyamino)imidazole ribonucleotide synthase (EC 6.3.4.18). Genes: purK (DFR24_2687, A0A4R7P3X3)
  5-amino-1-(5-phospho-beta-D-ribosyl)imidazole + hydrogencarbonate + ATP = 5-carboxyamino-1-(5-phospho-D-ribosyl)imidazole + ADP + phosphate + 2 H(+) [RHEA:19317]
Step 2 of 2: 5-(carboxyamino)imidazole ribonucleotide mutase (EC 5.4.99.18). Genes: purE (DFR24_2686, A0A4R7P3S2)
  5-carboxyamino-1-(5-phospho-D-ribosyl)imidazole + H(+) = 5-amino-1-(5-phospho-D-ribosyl)imidazole-4-carboxylate [RHEA:13193]

Sub-pathway: 5-amino-1-(5-phospho-D-ribosyl)imidazole-4-carboxamide from 5-amino-1-(5-phospho-D-ribosyl)imidazole-4-carboxylate
Step 1 of 2: phosphoribosylaminoimidazolesuccinocarboxamide synthase (EC 6.3.2.6). Genes: purC (DFR24_4495, A0A4S3K8S0)
  5-amino-1-(5-phospho-D-ribosyl)imidazole-4-carboxylate + L-aspartate + ATP = (2S)-2-[5-amino-1-(5-phospho-beta-D-ribosyl)imidazole-4-carboxamido]succinate + ADP + phosphate + 2 H(+) [RHEA:22628]
Step 2 of 2: adenylosuccinate lyase (EC 4.3.2.2). Genes: DFR24_1429 (A0A4S3K877)
  N(6)-(1,2-dicarboxyethyl)-AMP = fumarate + AMP [RHEA:16853]
  (2S)-2-[5-amino-1-(5-phospho-beta-D-ribosyl)imidazole-4-carboxamido]succinate = 5-amino-1-(5-phospho-beta-D-ribosyl)imidazole-4-carboxamide + fumarate [RHEA:23920]

Sub-pathway: formate from 10-formyl-5,6,7,8-tetrahydrofolate
Step 1 of 1: formyltetrahydrofolate deformylase (EC 3.5.1.10). Genes: purU (DFR24_3480, A0A4R7NYP2)
  (6R)-10-formyltetrahydrofolate + H2O = (6S)-5,6,7,8-tetrahydrofolate + formate + H(+) [RHEA:19833]

Pathway: IMP biosynthesis via de novo pathway (purine metabolism) in Panacagrimonas perspica.
